EMBL GEMs Aquimarina pacifica SW150: genome-scale metabolic model of Aquimarina pacifica SW150
Built automatically with CarveMe from the RefSeq genome (Machado et al. 2018, PMID 30192979).

The model has 1448 reactions, 1071 metabolites and 618 genes. Metabolites by compartment: cytosol 772, periplasm 156, extracellular space 143.
The model file names no subsystems; reactions are grouped by the subsystem or pathway that their identifiers have in BiGG, VMH, KEGG or MetaCyc, so a group may be only a fragment of its pathway.

Subsystems (reactions, genes):
- Exchange and demand reactions: 144, 0
- Cofactor and Prosthetic Group Biosynthesis: 125, 102
- Cell Envelope Biosynthesis: 111, 38
- Glycerophospholipid metabolism: 97, 10
- Nucleotide Salvage Pathway: 96, 48
- Transport, Inner Membrane: 80, 33
- Alternate Carbon Metabolism: 58, 43
- Transport, Outer Membrane Porin: 55, 6
- Transport: 45, 28
- Membrane Lipid Metabolism: 43, 22
- Murein Recycling: 32, 16
- Transport, extracellular: 31, 15
- Inorganic Ion Transport and Metabolism: 31, 13
- Arginine and proline metabolism: 29, 23
- Purine and Pyrimidine Biosynthesis: 22, 20
- Lipopolysaccharide Biosynthesis / Recycling: 21, 15
- Glycolysis / Gluconeogenesis: 21, 29
- Tyrosine, Tryptophan, and Phenylalanine Metabolism: 20, 19
- Valine, leucine, and isoleucine metabolism: 19, 17
- Methionine Metabolism: 18, 15
- Reactions with no subsystem: 17, 14
- Lysine metabolism: 16, 8
- Transport, Outer Membrane: 16, 6
- Histidine metabolism: 14, 16
- Cysteine Metabolism: 13, 22
- Threonine and Lysine Metabolism: 12, 13
- Folate Metabolism: 11, 6
- Amino acids and related molecules: 10, 6
- Citric Acid Cycle: 9, 11
- Pentose phosphate pathway: 9, 11
- Murein Biosynthesis: 9, 6
- Nitrogen metabolism: 8, 5
- Oxidative Phosphorylation: 7, 12
- Glycine and Serine Metabolism: 7, 8
- Anaplerotic Reactions: 7, 8
- NAD Metabolism: 7, 6
- 4 hydroxyphenylacetate catabolism: 6, 2
- Tyrosine metabolism: 6, 4
- Lipids: 6, 5
- Vitamins and Cofactor Biosynthesis: 6, 4
- Alanine and Aspartate Metabolism: 6, 8
- Mannan Metabolism: 6, 2
- Glutamate metabolism: 6, 9
- Galactose metabolism: 5, 2
- Pyruvate metabolism: 5, 4
- Aromatic Compounds Degradation, B Ketoadipate pathway: 4, 1
- Lysine biosynthesis: 4, 3
- Amino Acid Metabolism: 4, 5
- Pyrimidine metabolism: 4, 3
- Valine, leucine and isoleucine degradation: 4, 3
- Glyoxylate and dicarboxylate metabolism: 4, 3
- Riboflavin metabolism: 3, 3
- Butanoate metabolism: 3, 3
- Nucleotides and nucleic acids: 3, 2
- Nucleotide Metabolism: 3, 3
- TCA cycle: 3, 5
- Sulfur metabolism: 3, 3
- Methylglyoxal Metabolism: 3, 3
- Sterol Biosynthesis: 3, 1
- Central Metabolism: 3, 6
- Glucan Metabolism: 3, 1
- Glycine, serine, alanine, and threonine metabolism: 3, 2
- Fatty Acid Degradation: 2, 3
- Propanoate metabolism: 2, 2
- Nucleotides: 2, 3
- Glycerolipid metabolism: 2, 2
- Membrane bioenergetics: 2, 1
- Purine metabolism: 2, 2
- Other Amino Acid Metabolism: 2, 2
- Secondary transporters: 2, 1
- Folate biosynthesis: 2, 1
- Polyprenyl Metabolism: 2, 1
- Fatty Acid Metabolism: 2, 0
- Fructose and mannose metabolism: 2, 1
- Carbohydrates and related molecules: 2, 0
- Biomass and maintenance functions: 2, 3
- Gluconeogenesis: 2, 2
- Respiration: 2, 2
- Xylan Metabolism: 2, 2
- Ubiquinone and other terpenoid-quinone biosynthesis: 1, 1
- Urea cycle and metabolism of amino groups: 1, 1
- Aminosugars metabolism: 1, 0
- Coenzymes and prosthetic groups: 1, 1
- IMP Biosynthesis: 1, 2
- Phenylalanine, tyrosine and tryptophan biosynthesis: 1, 2
- Transport, ABC system: 1, 0
- Alternate Carbon and Nitrogen source, Amines and Polyamines Metabolism: 1, 1
- Putative Transporters: 1, 0
- UTP/CTP de novo Synthesis: 1, 1
- Tetrahydrobiopterin: 1, 1
- Cellulose Metabolism: 1, 1
- Fatty acid activation: 1, 1
- Photosynthesis: 1, 0
- Glycolysis: 1, 2
- Glycine, serine and threonine metabolism: 1, 0
- One carbon pool by folate: 1, 2
- Membrane Metabolism: 1, 0
- Calvin cycle/Pentose phosphate pathway: 1, 0
- Terpenoid backbone biosynthesis: 1, 1
- Respiratory chain: 1, 1
- Laminarine Metabolism: 1, 1
- 1 2 Propanediol Catabolism: 1, 0
- Other: 1, 0
- Nitrite metabolism: 1, 1
- Glutathione metabolism: 1, 0
- Homogentisate Pathway: 1, 1
- Redox Metabolism: 1, 1
- Vitamin B6 metabolism: 1, 1
- Pyridoxine Metabolism: 1, 1
- Cofactor Metabolism: 1, 0
- Oxidoreduction of electron transfer metabolites: 1, 0
- Lipopolysaccharide biosynthesis: 1, 1
- Cofactor and Prosthetic Group Metabolism: 1, 2
- Tryptophan metabolism: 1, 1

Biomass reaction Biomass reaction: 0.000215957 10-Formyltetrahydrofolate + 0.497466 L-Alanine + 0.000215957 S-Adenosyl-L-methionine + 0.286451 L-Arginine + 0.233442 L-Asparagine + 0.233442 L-Aspartate + 52.4155 ATP + 0.00504062 Calcium + 0.00504062 Chloride + 0.000557809 Coenzyme A + 9.68419e-05 Co2+ + 0.129292 CTP + 0.000686609 Cu2+ + 0.0886878 L-Cysteine + 0.0253397 DATP + 0.0261638 DCTP + 0.0261638 DGTP + 0.0253397 DTTP + 0.000215957 Flavin adenine dinucleotide oxidized + 0.00650293 Fe2+ + 0.00756142 Fe3+ + 0.254849 L-Glutamine + 0.254849 L-Glutamate + 0.59329 Glycine + 0.208303 GTP + 47.0666 H2O + 0.0917461 L-Histidine + 0.281354 L-Isoleucine + 0.189029 Potassium + 0.436303 L-Leucine + 0.332324 L-Lysine + 0.148832 L-Methionine + 0.00840103 Magnesium + 0.000215957 5,10-Methylenetetrahydrofolate + 0.000669178 Mn2+ + 9.68419e-05 Menaquinol 8 + 0.00177318 Nicotinamide adenine dinucleotide + 0.000432883 Nicotinamide adenine dinucleotide phosphate + 0.179414 L-Phenylalanine + 0.214074 L-Proline + 0.000215957 Pyridoxal 5'-phosphate + 0.000215957 Riboflavin + 0.208977 L-Serine + 0.004201 Sulfate + 0.000215957 5,6,7,8-Tetrahydrofolate + 0.000215957 Thiamine diphosphate + 0.245675 L-Threonine + 0.0550478 L-Tryptophan + 0.133541 L-Tyrosine + 0.0968419 Undecaprenyl-diphospho-N-acetylmuramoyl-(N-acetylglucosamine)-L-ala-D-glu-meso-2,6-diaminopimeloyl-D-ala-D-ala + 0.139553 UTP + 0.409798 L-Valine + 0.000330231 Zinc => 52.2462 ADP + 52.2462 H+ + 52.242 Phosphate + 0.749462 Diphosphate